Organism: Roseitalea porphyridii MA7-20, genome GCF_004331955.1 (Alphaproteobacteria); 4 of 9 orthologous groups of one pathway present.

- UbiA, 4-hydroxybenzoate polyprenyltransferase (COG0382; EC 2.5.1.39): E0E05_RS04615 (WP_131615651.1, 324 aa), E0E05_RS11920 (WP_131616913.1, 304 aa), E0E05_RS12725 (WP_131617053.1, 484 aa)
  an all-trans-polyprenyl diphosphate + 4-hydroxybenzoate = a 4-hydroxy-3-(all-trans-polyprenyl)benzoate + diphosphate
- UbiH, 2-polyprenyl-6-methoxyphenol hydroxylase (COG0654; EC 1.14.13.240): E0E05_RS06010 (WP_131615892.1, 593 aa), E0E05_RS08125 (WP_131616254.1, 537 aa), E0E05_RS09235 (WP_131616444.1, 411 aa), E0E05_RS10185 (WP_158629338.1, 393 aa), E0E05_RS11040 (WP_131616759.1, 389 aa), E0E05_RS17055 (WP_131617786.1, 422 aa)
  a 2-(all-trans-polyprenyl)phenol + NADPH + O2 + H(+) = a 3-(all-trans-polyprenyl)benzene-1,2-diol + NADP(+) + H2O
- AarF, Probable protein kinase of UbiI (COG0661): E0E05_RS01640 (WP_131615111.1, 525 aa)
- UbiG, 2-polyprenyl-6-hydroxyphenol methylase (COG2227; EC 2.1.1.222): E0E05_RS09440 (WP_158629327.1, 268 aa), E0E05_RS09510 (WP_131616495.1, 223 aa), E0E05_RS09535 (WP_131616500.1, 415 aa), E0E05_RS11880 (WP_131616905.1, 240 aa), E0E05_RS15700 (WP_131617556.1, 249 aa)
  a 3-(all-trans-polyprenyl)benzene-1,2-diol + S-adenosyl-L-methionine = a 2-methoxy-6-(all-trans-polyprenyl)phenol + S-adenosyl-L-homocysteine + H(+)
Not found in this genome: UbiC (COG3161), UbiD (COG0043), UbiX (COG0163), COQ7 (COG2941), COQ4 (COG5031)

Pathway or system: Ubiquinone biosynthesis.
